Target: Oat
Organism: Rattus norvegicus (translated from human by orthology)
Evidence: text mining, prediction, high-throughput screens or automatic expansion of pathway diagrams; not curated as such by hand
Identifier: P04182
Protein name: Ornithine aminotransferase, mitochondrial

Text-mined or predicted regulation:
- A0A0G2JSI8 induces transcription of Oat [TFactS, DoRothEA confidence D; PMID 17553165]
- Nfia induces transcription of Oat [ExTRI; PMID 7523372]
- Transcription factors without a cited paper, each regulates transcription of Oat: A0A8I5ZMQ8, A6KC47, Esr1, Ets1, Fos, Foxa1, Foxp1, Gata3, Hnf4a, Mitf, Tal1, Tfap2c, Zfp263 [PAZAR, DoRothEA confidence D]; E2f2, Nfic [RegNetwork, TRED, DoRothEA confidence D]; Gata6, Maff [ReMap, DoRothEA confidence D]; Pgr [ARACNe-GTEx, RegNetwork, TRED, DoRothEA confidence D]